Organism: Aegilops tauschii
Source: MapMan bin assignment (PLAZA 5.0)

Genes assigned to this bin (5):
AET5Gv20196600, AET3Gv20778300, AET4Gv20609000, AET7Gv20976300, AET4Gv20629400

MapMan bin: Protein biosynthesis > aminoacyl-tRNA synthetase activities > methionine-tRNA ligase
Identifier: 17.2.14
Parent bin: Protein biosynthesis > aminoacyl-tRNA synthetase activities
